Nitrate reduction (assimilation) in Paractinoplanes brasiliensis

Class: Nitrogen metabolism. Proteins placed by automatic annotation (unreviewed entries).

Member: assimilatory sulfite reductase (ferredoxin) (EC 1.8.7.1). Genes: C8E87_7625 (A0A4R6JAA0)
  hydrogen sulfide + 6 oxidized [2Fe-2S]-[ferredoxin] + 3 H2O = sulfite + 6 reduced [2Fe-2S]-[ferredoxin] + 7 H(+) [RHEA:23132]
